MapMan bin: Photosynthesis > photophosphorylation > photosystem II > photosynthetic acclimation > regulatory acetylation
Species: Sorghum bicolor
Database: MapMan bin assignment (PLAZA 5.0)
Identifier: 1.1.1.5.2
Parent bin: Photosynthesis > photophosphorylation > photosystem II > photosynthetic acclimation
Child terms with annotated genes: Photosynthesis > photophosphorylation > photosystem II > photosynthetic acclimation > regulatory acetylation > lysine acetyltransferase (NSI) (1)

Photosynthesis > photophosphorylation > photosystem II > photosynthetic acclimation > regulatory acetylation > lysine acetyltransferase (NSI) (1):
- LOC8064146 (serotonin N-acetyltransferase 1, chloroplastic)
